A KEGG organism pathway
Organism: Capsella rubella (pink shepherd's-purse) (Eukaryotes > Plants > Eudicots > Mustard family)
The steps and any description are KEGG's general ones. This genome's genes are matched to them by orthology.

Reaction sequence 1 (genes listed for only part of it)
(1) Keratan sulfate => (Gal)2 (GlcNAc)2 (S)3. Reaction R07805. No gene is listed for this step.
(2) (Gal)2 (GlcNAc)2 (S)3 => (Gal)2 (GlcNAc)2 (S)2. Reaction R07806. No gene is listed for this step.
(3) (Gal)2 (GlcNAc)2 (S)2 => (Gal)1 (GlcNAc)2 (S)2. G01977 + H2O <=> G13073 + D-Galactose (R07807, EC 3.2.1.23). Catalysed by beta-galactosidase: 17894935.
(4) (Gal)1 (GlcNAc)2 (S)2 => (Gal)1 (GlcNAc)2 (S)1. Reaction R07808. No gene is listed for this step.
(5) (Gal)1 (GlcNAc)2 (S)1 => (Gal)1 (GlcNAc)1 (S)1. G13074 + H2O <=> G01391 + N-Acetyl-D-glucosamine (R07809, EC 3.2.1.52). Catalysed by hexosaminidase: 17885638, 17894857, 17898396.
* Alternative to steps 4-5: (Gal)1 (GlcNAc)2 (S)2 => (Gal)1 (GlcNAc)1 (S)1. G13073 + H2O <=> G01391 + N-Acetyl-D-glucosamine 6-sulfate (R07810, EC 3.2.1.52). Catalysed by hexosaminidase: 17885638, 17894857, 17898396.

Further reactions
* Heparan sulfate <=> (GlcA)2 (GlcN)1 (GlcNAc)1 (LIdoA)1 (S)4. Heparan sulfate + H2O <=> Heparan sulfate + G13034 (R07811, EC 3.2.1.166). Catalysed by heparanase: 17876259, 17879794, 17882401.
* (GlcA)2 (GlcNAc)2 (S)2 => (GlcA)2 (GlcNAc)1 (S)2. G13038 + H2O <=> G13039 + N-Acetyl-D-glucosamine (R07816, EC 3.2.1.50). Catalysed by alpha-N-acetylglucosaminidase: 17881932.

This pathway is Glycosaminoglycan degradation - Capsella rubella (pink shepherd's-purse).
KEGG pathway crb00531
Class: Metabolism > Glycan biosynthesis and metabolism
